L-histidine biosynthesis in Paracoccus hibiscisoli

Class: Amino-acid biosynthesis. Proteins placed by automatic annotation (unreviewed entries).

Sub-pathway: L-histidine from 5-phospho-alpha-D-ribose 1-diphosphate
Step 1 of 9: ATP phosphoribosyltransferase (EC 2.4.2.17). Genes: FA740_15165 (A0A4U0QLF0)
  1-(5-phospho-beta-D-ribosyl)-ATP + diphosphate = 5-phospho-alpha-D-ribose 1-diphosphate + ATP [RHEA:18473]
Step 2 of 9: phosphoribosyl-ATP diphosphatase (EC 3.6.1.31). Genes: hisE (FA740_11165, A0A4U0QQ96)
  1-(5-phospho-beta-D-ribosyl)-ATP + H2O = 1-(5-phospho-beta-D-ribosyl)-5'-AMP + diphosphate + H(+) [RHEA:22828]
Step 3 of 9: phosphoribosyl-AMP cyclohydrolase (EC 3.5.4.19); phosphoribosyl-ATP diphosphatase (EC 3.6.1.31). Genes: hisI (FA740_16165, A0A4U0QJE9)
  1-(5-phospho-beta-D-ribosyl)-5'-AMP + H2O = 1-(5-phospho-beta-D-ribosyl)-5-[(5-phospho-beta-D-ribosylamino)methylideneamino]imidazole-4-carboxamide [RHEA:20049]
  1-(5-phospho-beta-D-ribosyl)-ATP + H2O = 1-(5-phospho-beta-D-ribosyl)-5'-AMP + diphosphate + H(+) [RHEA:22828]
Step 4 of 9: 1-(5-phosphoribosyl)-5-[(5-phosphoribosylamino)methylideneamino]imidazole-4-carboxamide isomerase (EC 5.3.1.16). Genes: hisA (FA740_11175, A0A4V5MTF4)
  1-(5-phospho-beta-D-ribosyl)-5-[(5-phospho-beta-D-ribosylamino)methylideneamino]imidazole-4-carboxamide = 5-[(5-phospho-1-deoxy-D-ribulos-1-ylimino)methylamino]-1-(5-phospho-beta-D-ribosyl)imidazole-4-carboxamide [RHEA:15469]
Step 5 of 9: imidazole glycerol-phosphate synthase (EC 4.3.2.10). Genes: hisF (FA740_11170, A0A4U0QQ11)
  5-[(5-phospho-1-deoxy-D-ribulos-1-ylimino)methylamino]-1-(5-phospho-beta-D-ribosyl)imidazole-4-carboxamide + L-glutamine = D-erythro-1-(imidazol-4-yl)glycerol 3-phosphate + 5-amino-1-(5-phospho-beta-D-ribosyl)imidazole-4-carboxamide + L-glutamate + H(+) [RHEA:24793]
Step 5 of 9: imidazole glycerol-phosphate synthase (EC 4.3.2.10); glutaminase (EC 3.5.1.2). Genes: hisH (FA740_04945, A0A4U0QXD5)
  5-[(5-phospho-1-deoxy-D-ribulos-1-ylimino)methylamino]-1-(5-phospho-beta-D-ribosyl)imidazole-4-carboxamide + L-glutamine = D-erythro-1-(imidazol-4-yl)glycerol 3-phosphate + 5-amino-1-(5-phospho-beta-D-ribosyl)imidazole-4-carboxamide + L-glutamate + H(+) [RHEA:24793]
  L-glutamine + H2O = L-glutamate + NH4(+) [RHEA:15889]
Step 6 of 9: imidazoleglycerol-phosphate dehydratase (EC 4.2.1.19). Genes: hisB (FA740_04940, A0A4U0QVL4)
  D-erythro-1-(imidazol-4-yl)glycerol 3-phosphate = 3-(imidazol-4-yl)-2-oxopropyl phosphate + H2O [RHEA:11040]
Step 7 of 9: histidinol-phosphate transaminase (EC 2.6.1.9). Genes: hisC (FA740_13445, A0A4U0QMX2)
  L-histidinol phosphate + 2-oxoglutarate = 3-(imidazol-4-yl)-2-oxopropyl phosphate + L-glutamate [RHEA:23744]
Step 9 of 9: histidinol dehydrogenase (EC 1.1.1.23). Genes: hisD (FA740_11375, A0A4U0QPB1)
  L-histidinol + 2 NAD(+) + H2O = L-histidine + 2 NADH + 3 H(+) [RHEA:20641]
